Pentose phosphate pathway in Mycolicibacterium vulneris

Class: Carbohydrate degradation. Proteins placed by automatic annotation (unreviewed entries).

Sub-pathway: D-ribose 5-phosphate from D-ribulose 5-phosphate (non-oxidative stage)
Step 1 of 1: ribose-5-phosphate isomerase (EC 5.3.1.6). Genes: B8W69_27360 (A0A1X2KJN4)
  aldehydo-D-ribose 5-phosphate = D-ribulose 5-phosphate [RHEA:14657]

Sub-pathway: D-glyceraldehyde 3-phosphate and beta-D-fructose 6-phosphate from D-ribose 5-phosphate and D-xylulose 5-phosphate (non-oxidative stage)
Step 2 of 3: transaldolase (EC 2.2.1.2). Genes: tal (B8W69_08695, A0A1X2L6X9)
  D-sedoheptulose 7-phosphate + D-glyceraldehyde 3-phosphate = D-erythrose 4-phosphate + beta-D-fructose 6-phosphate [RHEA:17053]

Sub-pathway: D-ribulose 5-phosphate from D-glucose 6-phosphate (oxidative stage)
Step 1 of 3: glucose-6-phosphate dehydrogenase (NADP(+)) (EC 1.1.1.49); glucose-6-phosphate dehydrogenase [NAD(P)(+)] (EC 1.1.1.363). Genes: zwf (B8W69_22430, A0A1X2KQF4), zwf (B8W69_09350, A0A1X2L6V8), zwf (B8W69_08700, A0A1X2L722), zwf (B8W69_02975, A0A1X2LDJ1)
  D-glucose 6-phosphate + NADP(+) = 6-phospho-D-glucono-1,5-lactone + NADPH + H(+) [RHEA:15841]
Step 2 of 3: 6-phosphogluconolactonase (EC 3.1.1.31). Genes: pgl (B8W69_08710, A0A1X2L6V1)
  6-phospho-D-glucono-1,5-lactone + H2O = 6-phospho-D-gluconate + H(+) [RHEA:12556]
Step 3 of 3: phosphogluconate dehydrogenase (NADP(+)-dependent, decarboxylating) (EC 1.1.1.44). Genes: B8W69_10085 (A0A1X2L5P4)
  6-phospho-D-gluconate + NADP(+) = D-ribulose 5-phosphate + CO2 + NADPH [RHEA:10116]
